Tyrosine metabolism - Sphingopyxis macrogoltabida 203
KEGG pathway smaz00350
Organism: Sphingopyxis macrogoltabida 203 (Prokaryotes > Bacteria > Alphaproteobacteria > Sphingopyxis)
Derived from the reference map by orthology, which does not show that the pathway is active here.
Class: Metabolism > Amino acid metabolism

## Tyrosine degradation, tyrosine => homogentisate (module M00044, partly present)
Step 1: L-Tyrosine <=> 3-(4-Hydroxyphenyl)pyruvate. L-Tyrosine + 2-Oxoglutarate <=> 3-(4-Hydroxyphenyl)pyruvate + L-Glutamate (R00734, EC 2.6.1.1, 2.6.1.57, 2.6.1.9). Catalysed by aspartate aminotransferase: LH19_19470; histidinol-phosphate aminotransferase: LH19_23740; aromatic-amino-acid transaminase: LH19_18330.
Step 2: 3-(4-Hydroxyphenyl)pyruvate => Homogentisate. 3-(4-Hydroxyphenyl)pyruvate + Oxygen <=> Homogentisate + CO2 (R02521, EC 1.13.11.27). Catalysed by 4-hydroxyphenylpyruvate dioxygenase: LH19_00415.
Step 3: Homogentisate => 4-Maleylacetoacetate. Reaction R02519. No gene is listed for this step.
Step 4: 4-Maleylacetoacetate <=> 4-Fumarylacetoacetate (R03181, EC 5.2.1.2). Catalysed by maleylacetoacetate isomerase: LH19_12435, LH19_09975.
Step 5: 4-Fumarylacetoacetate => Acetoacetate + Fumarate. Acetoacetate + Fumarate <=> 4-Fumarylacetoacetate + H2O (R01364, EC 3.7.1.2). Catalysed by fumarylacetoacetase: LH19_16795; fumarylacetoacetate (FAA) hydrolase: LH19_07375.

## Further reactions
2-Hydroxy-5-carboxymethylmuconate semialdehyde <=> 5-Carboxymethyl-2-hydroxymuconate. 2-Hydroxy-5-carboxymethylmuconate semialdehyde + NAD+ + H2O <=> 5-Carboxymethyl-2-hydroxymuconate + NADH + H+ (R04418, EC 1.1.1.312). Catalysed by 2-hydroxy-4-carboxymuconate semialdehyde hemiacetal dehydrogenase: LH19_17685.
3,4-Dihydroxyphenylacetaldehyde => 3,4-Dihydroxyphenylacetate. 3,4-Dihydroxyphenylacetaldehyde + NAD+ + H2O <=> 3,4-Dihydroxyphenylacetate + NADH + H+ (R03300, EC 1.2.1.39). Catalysed by phenylacetaldehyde dehydrogenase: LH19_26305.
Tyramine => 4-Hydroxyphenylacetaldehyde. Tyramine + H2O + Oxygen <=> 4-Hydroxyphenylacetaldehyde + Ammonia + Hydrogen peroxide (R02382, EC 1.4.3.4). Catalysed by monoamine oxidase: LH19_21290.
4-Hydroxyphenylacetaldehyde <=> 4-Hydroxyphenylacetate. 4-Hydroxyphenylacetaldehyde + NAD+ + H2O <=> 4-Hydroxyphenylacetate + NADH + H+ (R02695, EC 1.2.1.39). Catalysed by phenylacetaldehyde dehydrogenase: LH19_26305.
2,5-Dihydroxybenzoate => Maleylpyruvate. 2,5-Dihydroxybenzoate + Oxygen <=> Maleylpyruvate (R02656, EC 1.13.11.4). Catalysed by gentisate 1,2-dioxygenase: LH19_12405.
3-Fumarylpyruvate => Pyruvate + Fumarate. 3-Fumarylpyruvate + H2O <=> Fumarate + Pyruvate (R01085, EC 3.7.1.20). Catalysed by fumarylpyruvate hydrolase: LH19_00665.
4-Hydroxyphenylacetaldehyde => 4-Hydroxyphenylethanol. 4-Hydroxyphenylethanol + NAD+ <=> 4-Hydroxyphenylacetaldehyde + NADH + H+ (R04304, EC 1.1.1.90). Catalysed by aryl-alcohol dehydrogenase: LH19_14910, LH19_27220.
2-Hydroxy-5-carboxymethylmuconate semialdehyde <=> 5-Carboxymethyl-2-hydroxymuconate. 2-Hydroxy-5-carboxymethylmuconate semialdehyde + NADP+ + H2O <=> 5-Carboxymethyl-2-hydroxymuconate + NADPH + H+ (R04419, EC 1.1.1.312). Catalysed by 2-hydroxy-4-carboxymuconate semialdehyde hemiacetal dehydrogenase: LH19_17685.
Succinate semialdehyde => Succinate. Succinate semialdehyde + NAD+ + H2O <=> Succinate + NADH + H+ (R00713, EC 1.2.1.16). Catalysed by succinate-semialdehyde dehydrogenase / glutarate-semialdehyde dehydrogenase: LH19_01915.
Succinate semialdehyde => Succinate. Succinate semialdehyde + NADP+ + H2O <=> Succinate + NADPH + H+ (R00714, EC 1.2.1.16, 1.2.1.79). Catalysed by succinate-semialdehyde dehydrogenase / glutarate-semialdehyde dehydrogenase: LH19_01915.
Dopamine => 3,4-Dihydroxyphenylacetaldehyde. Dopamine + H2O + Oxygen <=> 3,4-Dihydroxyphenylacetaldehyde + Ammonia + Hydrogen peroxide (R04300, EC 1.4.3.4). Catalysed by monoamine oxidase: LH19_21290.
3-Methoxytyramine => 3-Methoxy-4-hydroxyphenylacetaldehyde. 3-Methoxytyramine + H2O + Oxygen <=> 3-Methoxy-4-hydroxyphenylacetaldehyde + Hydrogen peroxide + Ammonia (R04890, EC 1.4.3.4). Catalysed by monoamine oxidase: LH19_21290.
L-Noradrenaline => 3,4-Dihydroxymandelaldehyde. L-Noradrenaline + H2O + Oxygen <=> 3,4-Dihydroxymandelaldehyde + Ammonia + Hydrogen peroxide (R02532, EC 1.4.3.4). Catalysed by monoamine oxidase: LH19_21290.
L-Normetanephrine => 3-Methoxy-4-hydroxyphenylglycolaldehyde. L-Normetanephrine + H2O + Oxygen <=> 3-Methoxy-4-hydroxyphenylglycolaldehyde + Ammonia + Hydrogen peroxide (R04893, EC 1.4.3.4). Catalysed by monoamine oxidase: LH19_21290.
L-Adrenaline => 3,4-Dihydroxymandelaldehyde. L-Adrenaline + H2O + Oxygen <=> 3,4-Dihydroxymandelaldehyde + Methylamine + Hydrogen peroxide (R02919, EC 1.4.3.4). Catalysed by monoamine oxidase: LH19_21290.
L-Metanephrine => 3-Methoxy-4-hydroxyphenylglycolaldehyde. L-Metanephrine + H2O + Oxygen <=> 3-Methoxy-4-hydroxyphenylglycolaldehyde + Hydrogen peroxide + Methylamine (R04894, EC 1.4.3.4). Catalysed by monoamine oxidase: LH19_21290.
3,4-Dihydroxyphenylethyleneglycol <=> 3,4-Dihydroxymandelaldehyde. 3,4-Dihydroxyphenylethyleneglycol + NAD+ <=> 3,4-Dihydroxymandelaldehyde + NADH + H+ (R04880, EC 1.1.1.1). Catalysed by S-(hydroxymethyl)glutathione dehydrogenase / alcohol dehydrogenase: LH19_05605, LH19_23175, LH19_02090; alcohol dehydrogenase, propanol-preferring: LH19_26285, LH19_20480.
